Pathway: Valine, leucine and isoleucine biosynthesis - Gardnerella swidsinskii
KEGG pathway gsw00290
Organism: Gardnerella swidsinskii (Prokaryotes > Bacteria > Actinomycetota > Gardnerella)
Projected from a reference pathway through KEGG orthologs, so not all of it need apply to this organism.
Class: Metabolism > Amino acid metabolism

Reactions:
  Pyruvate => (S)-2-Acetolactate. (S)-2-Acetolactate + CO2 <=> 2 Pyruvate (R00226, EC 2.2.1.6). Catalysed by acetolactate synthase I/II/III large subunit: K9E37_01565.
  3-Methyl-2-oxobutanoic acid => L-Valine. L-Valine + 2-Oxoglutarate <=> 3-Methyl-2-oxobutanoic acid + L-Glutamate (R01214, EC 2.6.1.42). Catalysed by branched-chain amino acid aminotransferase: K9E37_00945.
  2-Oxobutanoate => (S)-2-Aceto-2-hydroxybutanoate. Pyruvate + 2-Oxobutanoate <=> (S)-2-Aceto-2-hydroxybutanoate + CO2 (R08648, EC 2.2.1.6). Catalysed by acetolactate synthase I/II/III large subunit: K9E37_01565.
  (S)-3-Methyl-2-oxopentanoic acid => L-Isoleucine. L-Isoleucine + 2-Oxoglutarate <=> (S)-3-Methyl-2-oxopentanoic acid + L-Glutamate (R02199, EC 2.6.1.42). Catalysed by branched-chain amino acid aminotransferase: K9E37_00945.
  3-Methyl-2-oxobutanoic acid <=> L-Valine. L-Valine + Pyruvate <=> 3-Methyl-2-oxobutanoic acid + L-Alanine (R01215, EC 2.6.1.66). Catalysed by alanine-synthesizing transaminase: K9E37_02935.
  L-Leucine <=> 4-Methyl-2-oxopentanoate. L-Leucine + 2-Oxoglutarate <=> 4-Methyl-2-oxopentanoate + L-Glutamate (R01090, EC 2.6.1.42). Catalysed by branched-chain amino acid aminotransferase: K9E37_00945.

Compounds on the reference map, across all species:
Pyruvate; Acetyl-CoA; 2-Oxobutanoate; L-Leucine; 3-Methyl-2-oxobutanoic acid; L-Valine; L-Threonine; 4-Methyl-2-oxopentanoate; L-Isoleucine; (S)-3-Methyl-2-oxopentanoic acid; 2-Methylmaleate; alpha-Isopropylmalate; (R)-2-Methylmalate; 2-Isopropylmaleate; 3-Hydroxy-3-methyl-2-oxobutanoic acid; (2S)-2-Isopropyl-3-oxosuccinate; (R)-2,3-Dihydroxy-3-methylbutanoate; (2R,3S)-3-Isopropylmalate; (S)-2-Aceto-2-hydroxybutanoate; (R)-2,3-Dihydroxy-3-methylpentanoate; (S)-2-Acetolactate; D-erythro-3-Methylmalate; (R)-3-Hydroxy-3-methyl-2-oxopentanoate

Related pathways:
  Glycine, serine and threonine metabolism; Valine, leucine and isoleucine degradation; Pyruvate metabolism
